Photosynthesis > photophosphorylation > photosystem II > photosynthetic acclimation > non-photochemical quenching (NPQ)
Calamus simplicifolius, MapMan bin assignment (PLAZA 5.0)

Identifier: 1.1.1.5.3
Parent bin: Photosynthesis > photophosphorylation > photosystem II > photosynthetic acclimation
Child terms with annotated genes: Photosynthesis > photophosphorylation > photosystem II > photosynthetic acclimation > non-photochemical quenching (NPQ) > qE/qZ-type quenching (7); Photosynthesis > photophosphorylation > photosystem II > photosynthetic acclimation > non-photochemical quenching (NPQ) > qH-type antenna quenching (5)

Photosynthesis > photophosphorylation > photosystem II > photosynthetic acclimation > non-photochemical quenching (NPQ) > qE/qZ-type quenching (7):
CALSI_Maker00001565, CALSI_Maker00016049, CALSI_Maker00019680, CALSI_Maker00035976, CALSI_Maker00038691, CALSI_Maker00040558, CALSI_Maker00040570

Photosynthesis > photophosphorylation > photosystem II > photosynthetic acclimation > non-photochemical quenching (NPQ) > qH-type antenna quenching (5):
CALSI_Maker00012269, CALSI_Maker00019885, CALSI_Maker00024069, CALSI_Maker00024172, CALSI_Maker00037401
